131111.13 (emmamglass/Bacterial_Pathogens_GENRE_Database): Valine, leucine and isoleucine biosynthesis
Organism: Schaalia turicensis
16 reactions and 9 genes.
The model file names no subsystems; reactions are grouped by the subsystem or pathway that their identifiers have in BiGG, VMH, KEGG or MetaCyc, so a group may be only a fragment of its pathway.
The model names genes by KEGG entries, such as ard:AXF14_00350. These are probably homologs, not this organism's own genes.

1. (2R,3S)-3-isopropylmalate:NAD+ oxidoreductase (rxn37956_c), EC 1.1.1.85
   3-Isopropylmalate + NAD <=> 2-isopropyl-3-oxosuccinate + NADH + H+  (cytosol)
   Genes: ard:AXF14_00350

2. (S)-2-acetolactate pyruvate-lyase (carboxylating) (rxn30334_c), EC 2.2.1.6, 4.1.3.18
   2 Pyruvate + H+ => CO2 + (2S)-2-hydroxy-2-methyl-3-oxobutanoate  (cytosol)
   Genes: soo:FBF35_06850 or soo:FBF35_06855

3. (R)-2,3-Dihydroxy-3-methylbutanoate:NADP+ oxidoreductase (isomerizing) (rxn35351_c), EC 1.1.1.86
   NADPH + H+ + (2S)-2-hydroxy-2-methyl-3-oxobutanoate <=> (2R)-2,3-dihydroxy-3-methylbutanoate + NADP  (cytosol)
   Genes: soo:FBF35_06845

4. (R)-2,3-Dihydroxy-3-methylbutanoate hydro-lyase (rxn35527_c), EC 4.2.1.9
   (2R)-2,3-dihydroxy-3-methylbutanoate => H2O + 3-Methyl-2-oxobutanoate  (cytosol)
   Genes: mcu:HMPREF0573_11178

5. 2-Isopropylmalate Synthase (rxn30151_c), EC 2.3.3.13, 4.1.3.12
   H2O + Acetyl-CoA + 3-Methyl-2-oxobutanoate => 2-Isopropylmalate + CoA + H+  (cytosol)
   Genes: soo:FBF35_03510 or ard:AXF14_00320

6. Isopropylmalate Isomerase (rxn27543_c), EC 4.2.1.33
   2-Isopropylmalate <=> H2O + 2-Isopropylmaleate  (cytosol)
   Genes: soo:FBF35_03800 or soo:FBF35_03795

7. Isopropylmalate Isomerase (rxn33015_c), EC 4.2.1.33
   3-Isopropylmalate <=> 2-Isopropylmaleate + H2O  (cytosol)
   Genes: soo:FBF35_03800 or soo:FBF35_03795

8. (S)-2-Acetolactate methylmutase (rxn32500_c), EC 1.1.1.86, 5.4.99.3
   (2S)-2-hydroxy-2-methyl-3-oxobutanoate <=> 2-Oxo-3-hydroxyisovalerate  (cytosol)
   Genes: soo:FBF35_06845

9. (R)-2,3-Dihydroxy-3-methylbutanoate:NADP+ oxidoreductase (rxn31783_c), EC 1.1.1.86
   NADP + 2,3-Dihydroxy-isovalerate <=> NADPH + H+ + 2-Oxo-3-hydroxyisovalerate  (cytosol)
   Genes: soo:FBF35_06845

10. (R)-2-Methylmalate Hydro-Lyase (rxn32196_c), EC 4.2.1.35
   D-Citramalate <=> H2O + Citraconate  (cytosol)
   Genes: soo:FBF35_03800 or soo:FBF35_03795

11. 2-methylmaleate hydratase (rxn33387_c)
   Citraconate + H2O <=> D-erythro-3-Methylmalate  (cytosol)
   Genes: soo:FBF35_03800 or soo:FBF35_03795

12. (2R,3S)-3-methylmalate:NAD+ oxidoreductase (rxn32091_c), EC 1.1.1.85
   D-erythro-3-Methylmalate + NAD => NADH + CO2 + 2-Oxobutyrate  (cytosol)
   Genes: ard:AXF14_00350

13. Acetolactate Synthase (rxn27667_c), EC 2.2.1.6
   Pyruvate + H+ + 2-Oxobutyrate <=> CO2 + 2-Aceto-2-hydroxybutanoate  (cytosol)
   Genes: soo:FBF35_06850 or soo:FBF35_06855

14. (S)-2-Aceto-2-hydroxybutanoate:NADP+ oxidoreductase (isomerizing) (rxn32798_c), EC 1.1.1.86, 5.4.99.3
   2-Aceto-2-hydroxybutanoate <=> (R)-3-Hydroxy-3-methyl-2-oxopentanoate  (cytosol)
   Genes: soo:FBF35_06845

15. (R)-2,3-Dihydroxy-3-methylpentanoate:NADP+ oxidoreductase (rxn31982_c), EC 1.1.1.86
   2,3-Dihydroxy-3-methylvalerate + NADP <=> NADPH + H+ + (R)-3-Hydroxy-3-methyl-2-oxopentanoate  (cytosol)
   Genes: soo:FBF35_06845

16. Dihydroxy-Acid Dehydratase (rxn27818_c), EC 4.2.1.9
   2,3-Dihydroxy-3-methylvalerate => H2O + 3MOP  (cytosol)
   Genes: mcu:HMPREF0573_11178

Genes: ard:AXF14_00350, soo:FBF35_06850, soo:FBF35_06855, soo:FBF35_03510, ard:AXF14_00320, soo:FBF35_03800, soo:FBF35_03795, soo:FBF35_06845, mcu:HMPREF0573_11178